Organism: Cenchrus purpureus
Source: MapMan bin assignment (PLAZA 5.0)

Genes assigned to this bin (5):
GWHGAORA031046 GWHGAORA026952 GWHGAORA031063 GWHGAORA055313 GWHGAORA045357

MapMan bin: Solute transport > primary active transport > V-type ATPase complex > membrane V0 subcomplex > subunit a
Identifier: 24.1.1.1.1
Parent bin: Solute transport > primary active transport > V-type ATPase complex > membrane V0 subcomplex
